GMP biosynthesis in Zygosaccharomyces mellis

Class: Purine metabolism. Proteins placed by automatic annotation (unreviewed entries).

Sub-pathway: GMP from XMP (L-Gln route)
Step 1 of 1: GMP synthase (glutamine-hydrolyzing) (EC 6.3.5.2). Genes: GUA1 (ZYGM_001715, A0A4C2E5X2)
  XMP + L-glutamine + ATP + H2O = GMP + L-glutamate + AMP + diphosphate + 2 H(+) [RHEA:11680]
